Vesicle trafficking > endocytic trafficking > ESCRT-mediated sorting > VPS4-VTA1 ESCRT-disassembly complex > regulatory component VTA1
Arabidopsis thaliana, MapMan bin assignment (PLAZA 5.0)

Identifier: 22.4.1.4.2
Parent bin: Vesicle trafficking > endocytic trafficking > ESCRT-mediated sorting > VPS4-VTA1 ESCRT-disassembly complex

Genes assigned to this bin (1):
- EXT-like (hydroxyproline-rich glycoprotein family protein)
